# Lysine biosynthesis - Aeromonas rivuli
KEGG pathway ariv00300
Organism: Aeromonas rivuli (Prokaryotes > Bacteria > other Gammaproteobacteria > Aeromonas)
The steps and any description are KEGG's general ones. This genome's genes are matched to them by orthology.
Class: Metabolism > Amino acid metabolism

Lysine biosynthesis, succinyl-DAP pathway, aspartate => lysine (module M00016, complete in this genome):
Step 1: L-Aspartate => 4-Phospho-L-aspartate. ATP + L-Aspartate <=> ADP + 4-Phospho-L-aspartate (R00480, EC 2.7.2.4). Catalysed by aspartate kinase: KYK33_03235, lysC (KYK33_11780); bifunctional aspartokinase / homoserine dehydrogenase 1: thrA (KYK33_06700); bifunctional aspartokinase / homoserine dehydrogenase 2: KYK33_17780.
Step 2: 4-Phospho-L-aspartate => L-Aspartate 4-semialdehyde. L-Aspartate 4-semialdehyde + Orthophosphate + NADP+ <=> 4-Phospho-L-aspartate + NADPH + H+ (R02291, EC 1.2.1.11). Catalysed by aspartate-semialdehyde dehydrogenase: KYK33_08555, asd (KYK33_09055).
Step 3: L-Aspartate 4-semialdehyde => (2S,4S)-4-Hydroxy-2,3,4,5-tetrahydrodipicolinate. L-Aspartate 4-semialdehyde + Pyruvate <=> (2S,4S)-4-Hydroxy-2,3,4,5-tetrahydrodipicolinate + H2O (R10147, EC 4.3.3.7). Catalysed by 4-hydroxy-tetrahydrodipicolinate synthase: dapA (KYK33_02870), dapA (KYK33_04410).
Step 4: (2S,4S)-4-Hydroxy-2,3,4,5-tetrahydrodipicolinate => 2,3,4,5-Tetrahydrodipicolinate. 2,3,4,5-Tetrahydrodipicolinate + NAD+ + H2O <=> (2S,4S)-4-Hydroxy-2,3,4,5-tetrahydrodipicolinate + NADH + H+ (R04198, EC 1.17.1.8). Catalysed by 4-hydroxy-tetrahydrodipicolinate reductase: dapB (KYK33_12340). Alternatively: 2,3,4,5-Tetrahydrodipicolinate + NADP+ + H2O <=> (2S,4S)-4-Hydroxy-2,3,4,5-tetrahydrodipicolinate + NADPH + H+ (R04199, EC 1.17.1.8). Catalysed by 4-hydroxy-tetrahydrodipicolinate reductase: dapB.
Step 5: 2,3,4,5-Tetrahydrodipicolinate => N-Succinyl-2-L-amino-6-oxoheptanedioate. Succinyl-CoA + 2,3,4,5-Tetrahydrodipicolinate + H2O <=> CoA + N-Succinyl-2-L-amino-6-oxoheptanedioate (R04365, EC 2.3.1.117). Catalysed by 2,3,4,5-tetrahydropyridine-2,6-dicarboxylate N-succinyltransferase: dapD (KYK33_14880).
Step 6: N-Succinyl-2-L-amino-6-oxoheptanedioate <=> N-Succinyl-LL-2,6-diaminoheptanedioate. N-Succinyl-LL-2,6-diaminoheptanedioate + 2-Oxoglutarate <=> N-Succinyl-2-L-amino-6-oxoheptanedioate + L-Glutamate (R04475, EC 2.6.1.17). Catalysed by acetylornithine/N-succinyldiaminopimelate aminotransferase: KYK33_15360.
Step 7: N-Succinyl-LL-2,6-diaminoheptanedioate => LL-2,6-Diaminoheptanedioate. N-Succinyl-LL-2,6-diaminoheptanedioate + H2O <=> Succinate + LL-2,6-Diaminoheptanedioate (R02734, EC 3.5.1.18). Catalysed by succinyl-diaminopimelate desuccinylase: dapE (KYK33_07245).
Step 8: LL-2,6-Diaminoheptanedioate <=> meso-2,6-Diaminoheptanedioate (R02735, EC 5.1.1.7). Catalysed by diaminopimelate epimerase: dapF (KYK33_01480).
Step 9: meso-2,6-Diaminoheptanedioate => L-Lysine. meso-2,6-Diaminoheptanedioate <=> L-Lysine + CO2 (R00451, EC 4.1.1.20). Catalysed by diaminopimelate decarboxylase: lysA (KYK33_01475).

Further reactions:
2-Oxoadipate <=> L-2-Aminoadipate. L-2-Aminoadipate + 2-Oxoglutarate <=> 2-Oxoadipate + L-Glutamate (R01939, EC 2.6.1.39). Catalysed by 2-aminoadipate transaminase: KYK33_16290.
meso-2,6-Diaminoheptanedioate => UDP-N-acetylmuramoyl-L-alanyl-gamma-D-glutamyl-meso-2,6-diaminopimelate. ATP + UDP-N-acetylmuramoyl-L-alanyl-D-glutamate + meso-2,6-Diaminoheptanedioate <=> ADP + Orthophosphate + UDP-N-acetylmuramoyl-L-alanyl-gamma-D-glutamyl-meso-2,6-diaminopimelate (R02788, EC 6.3.2.13). Catalysed by UDP-N-acetylmuramoyl-L-alanyl-D-glutamate--2,6-diaminopimelate ligase: murE (KYK33_02490).
UDP-N-acetylmuramoyl-L-alanyl-gamma-D-glutamyl-meso-2,6-diaminopimelate => UDP-N-acetylmuramoyl-L-alanyl-D-glutamyl-6-carboxy-L-lysyl-D-alanyl-D-alanine. ATP + UDP-N-acetylmuramoyl-L-alanyl-gamma-D-glutamyl-meso-2,6-diaminopimelate + D-Alanyl-D-alanine <=> ADP + Orthophosphate + UDP-N-acetylmuramoyl-L-alanyl-D-glutamyl-6-carboxy-L-lysyl-D-alanyl-D-alanine (R04617, EC 6.3.2.10). Catalysed by UDP-N-acetylmuramoyl-tripeptide--D-alanyl-D-alanine ligase: murF (KYK33_02495).
L-Homoserine <=> L-Aspartate 4-semialdehyde. L-Homoserine + NAD+ <=> L-Aspartate 4-semialdehyde + NADH + H+ (R01773, EC 1.1.1.3). Catalysed by bifunctional aspartokinase / homoserine dehydrogenase 1: thrA; bifunctional aspartokinase / homoserine dehydrogenase 2: KYK33_17780.
L-Homoserine <=> L-Aspartate 4-semialdehyde. L-Homoserine + NADP+ <=> L-Aspartate 4-semialdehyde + NADPH + H+ (R01775, EC 1.1.1.3). Catalysed by bifunctional aspartokinase / homoserine dehydrogenase 1: thrA; bifunctional aspartokinase / homoserine dehydrogenase 2: KYK33_17780.

Modules complete in this genome:
Lysine biosynthesis, succinyl-DAP pathway, aspartate => lysine (M00016)
